Menaquinone biosynthesis in Amycolatopsis mediterranei S699

Genome GCF_000220945.1 (Actinomycetota); 9 of 12 orthologous groups present.

- MenF, Isochorismate synthase (COG1169; EC 5.4.4.2): RAM_RS42320 (WP_013230131.1, 405 aa)
  chorismate = isochorismate
- MenD, 2-succinyl-5-enolpyruvyl-6-hydroxy-3-cyclohexene-1-carboxylate synthase (COG1165; EC 2.2.1.9): RAM_RS02595 (WP_014466562.1, 558 aa)
  isochorismate + 2-oxoglutarate + H(+) = 5-enolpyruvoyl-6-hydroxy-2-succinyl-cyclohex-3-ene-1-carboxylate + CO2
- MenH, 2-succinyl-6-hydroxy-2,4-cyclohexadiene-1-carboxylate synthase (COG0596; EC 4.2.99.20): RAM_RS00145 (WP_013221981.1, 465 aa), RAM_RS00630 (WP_013222076.1, 226 aa), RAM_RS00960 (WP_014466516.1, 301 aa), RAM_RS01435 (WP_013222233.1, 212 aa), RAM_RS02075 (WP_013222343.1, 283 aa), RAM_RS02315 (WP_013222388.1, 271 aa), RAM_RS03055 (WP_013222527.1, 257 aa), RAM_RS03780 (WP_034285971.1, 365 aa), RAM_RS05620 (WP_013223020.1, 302 aa), RAM_RS05630 (WP_013223022.1, 346 aa), RAM_RS06070 (WP_013223110.1, 314 aa), RAM_RS06125 (WP_013223121.1, 518 aa), RAM_RS06740 (WP_013223238.1, 289 aa), RAM_RS06800 (WP_013223250.1, 568 aa), RAM_RS08835 (WP_013223645.1, 265 aa), RAM_RS09110 (WP_013223699.1, 320 aa), RAM_RS09400 (WP_013223755.1, 260 aa), RAM_RS10230 (WP_013223917.1, 242 aa), RAM_RS11400 (WP_013224132.1, 346 aa), RAM_RS11660 (WP_013224184.1, 464 aa), RAM_RS12640 (WP_014466833.1, 283 aa), RAM_RS12715 (WP_013224394.1, 281 aa), RAM_RS12845 (WP_034284332.1, 265 aa), RAM_RS14735 (WP_013224790.1, 396 aa), RAM_RS15215 (WP_013224885.1, 281 aa), RAM_RS15795 (WP_013224999.1, 292 aa), RAM_RS16005 (WP_013225041.1, 382 aa), RAM_RS16400 (WP_013225119.1, 234 aa), RAM_RS16835 (WP_013225205.1, 241 aa), RAM_RS17085 (WP_013225255.1, 306 aa), RAM_RS17605 (WP_013225357.1, 288 aa), RAM_RS17855 (WP_013225407.1, 319 aa), RAM_RS18105 (WP_013225457.1, 331 aa), RAM_RS18465 (WP_230468843.1, 144 aa), RAM_RS18480 (WP_013225527.1, 339 aa), RAM_RS18975 (WP_013225625.1, 345 aa), RAM_RS19140 (WP_013225658.1, 292 aa), RAM_RS19525 (WP_013225735.1, 286 aa), RAM_RS19790 (WP_013225786.1, 387 aa), RAM_RS19955 (WP_013225819.1, 261 aa), RAM_RS20020 (WP_013225832.1, 245 aa), RAM_RS20565 (WP_013225940.1, 250 aa), RAM_RS21115 (WP_013226050.1, 288 aa), RAM_RS21655 (WP_013226157.1, 378 aa), RAM_RS21780 (WP_013226181.1, 376 aa), RAM_RS22555 (WP_013226336.1, 296 aa), RAM_RS23225 (WP_013226465.1, 293 aa), RAM_RS23515 (WP_013226522.1, 160 aa), RAM_RS23585 (WP_013226536.1, 254 aa), RAM_RS24165 (WP_013226650.1, 350 aa), RAM_RS24185 (WP_013226654.1, 262 aa), RAM_RS24860 (WP_013226787.1, 284 aa), RAM_RS24910 (WP_013226797.1, 315 aa), RAM_RS25070 (WP_014467188.1, 292 aa), RAM_RS25500 (WP_013226908.1, 289 aa), RAM_RS25735 (WP_013226954.1, 220 aa), RAM_RS25770 (WP_013226961.1, 289 aa), RAM_RS26540 (WP_013227110.1, 277 aa), RAM_RS27620 (WP_013227318.1, 91 aa), RAM_RS27850 (WP_013227362.1, 373 aa), RAM_RS28310 (WP_013227446.1, 423 aa), RAM_RS28315 (WP_013227447.1, 400 aa), RAM_RS28330 (WP_013227450.1, 228 aa), RAM_RS28520 (WP_013227488.1, 278 aa), RAM_RS28655 (WP_013227514.1, 298 aa), RAM_RS29680 (WP_013227697.1, 276 aa), RAM_RS31245 (WP_013227998.1, 373 aa), RAM_RS31260 (WP_013228001.1, 231 aa), RAM_RS31270 (WP_176742067.1, 376 aa), RAM_RS32170 (WP_013228180.1, 276 aa), RAM_RS32270 (WP_013228200.1, 284 aa), RAM_RS32535 (WP_013228251.1, 271 aa), RAM_RS32545 (WP_013228253.1, 304 aa), RAM_RS32555 (WP_013228255.1, 229 aa), RAM_RS33540 (WP_013228446.1, 346 aa), RAM_RS33790 (WP_013228494.1, 258 aa), RAM_RS33795 (WP_013228495.1, 254 aa), RAM_RS34445 (WP_013228618.1, 387 aa), RAM_RS34695 (WP_013228665.1, 262 aa), RAM_RS34935 (WP_013228713.1, 288 aa), RAM_RS36170 (WP_013228947.1, 294 aa), RAM_RS36555 (WP_013229022.1, 263 aa), RAM_RS36565 (WP_013229024.1, 269 aa), RAM_RS37410 (WP_230468550.1, 264 aa), RAM_RS37655 (WP_013229232.1, 343 aa), RAM_RS38100 (WP_230468558.1, 312 aa), RAM_RS38300 (WP_013229360.1, 305 aa), RAM_RS38430 (WP_013229386.1, 253 aa), RAM_RS38620 (WP_013229423.1, 264 aa), RAM_RS38920 (WP_013229478.1, 255 aa), RAM_RS39285 (WP_013229551.1, 366 aa), RAM_RS40040 (WP_013229689.1, 636 aa), RAM_RS41145 (WP_230468604.1, 622 aa), RAM_RS42565 (WP_013230180.1, 532 aa), RAM_RS43635 (WP_013230390.1, 288 aa), RAM_RS43830 (WP_013230426.1, 248 aa), RAM_RS44435 (WP_013230544.1, 308 aa), RAM_RS45300 (WP_013230706.1, 277 aa), RAM_RS46275 (WP_013230898.1, 259 aa), RAM_RS46540 (WP_013230951.1, 539 aa)
  5-enolpyruvoyl-6-hydroxy-2-succinyl-cyclohex-3-ene-1-carboxylate = (1R,6R)-6-hydroxy-2-succinyl-cyclohexa-2,4-diene-1-carboxylate + pyruvate
- MenE/FadK, O-succinylbenzoic acid-CoA ligase (COG0318; EC 6.2.1.26): RAM_RS01065 (WP_013222162.1, 464 aa), RAM_RS02430 (WP_013222411.1, 503 aa), RAM_RS02585 (WP_176742122.1, 374 aa), RAM_RS03155 (WP_013222547.1, 4735 aa), RAM_RS03720 (WP_013222645.1, 512 aa), RAM_RS03800 (WP_013222661.1, 474 aa), RAM_RS05045 (WP_014466616.1, 557 aa), RAM_RS07390 (WP_013223362.1, 548 aa), RAM_RS07550 (WP_013223393.1, 514 aa), RAM_RS11290 (WP_013224111.1, 470 aa), RAM_RS12895 (WP_176742163.1, 538 aa), RAM_RS15615 (WP_013224962.1, 671 aa), RAM_RS16460 (WP_013225131.1, 511 aa), RAM_RS16530 (WP_013225145.1, 1400 aa), RAM_RS16935 (WP_013225225.1, 581 aa), RAM_RS17025 (WP_013225243.1, 510 aa), RAM_RS17325 (WP_230468818.1, 533 aa), RAM_RS17580 (WP_013225352.1, 510 aa), RAM_RS18535 (WP_013225537.1, 503 aa), RAM_RS19245 (WP_013225679.1, 488 aa), RAM_RS19435 (WP_013225717.1, 529 aa), RAM_RS19510 (WP_013225732.1, 522 aa), RAM_RS19735 (WP_014467040.1, 2129 aa), RAM_RS19840 (WP_013225796.1, 529 aa), RAM_RS20095 (WP_013225847.1, 537 aa), RAM_RS20165 (WP_013225861.1, 512 aa), RAM_RS20430 (WP_014467058.1, 2562 aa), RAM_RS21005 (WP_013226028.1, 546 aa), RAM_RS22500 (WP_013226325.1, 573 aa), RAM_RS26875 (WP_013227173.1, 613 aa), RAM_RS27095 (WP_013227214.1, 558 aa), RAM_RS27170 (WP_013227229.1, 1022 aa), RAM_RS29965 (WP_013227752.1, 688 aa), RAM_RS31370 (WP_013228023.1, 1698 aa), RAM_RS31400 (WP_013228029.1, 775 aa), RAM_RS32540 (WP_013228252.1, 501 aa), RAM_RS34970 (WP_013228720.1, 563 aa), RAM_RS35100 (WP_013228746.1, 544 aa), RAM_RS35850 (WP_013228885.1, 501 aa), RAM_RS36225 (WP_013228957.1, 1008 aa), RAM_RS36235 (WP_013228959.1, 525 aa), RAM_RS37785 (WP_013229258.1, 454 aa), RAM_RS38485 (WP_013229396.1, 507 aa), RAM_RS41505 (WP_013229972.1, 585 aa), RAM_RS42295 (WP_013230126.1, 507 aa), RAM_RS42330 (WP_013230133.1, 542 aa), RAM_RS42770 (WP_013230221.1, 552 aa), RAM_RS51040 (WP_013224995.1, 203 aa), RAM_RS51045 (WP_013224996.1, 368 aa)
  2-succinylbenzoate + ATP + CoA = 2-succinylbenzoyl-CoA + AMP + diphosphate
- MenB, 1,4-dihydroxy-2-naphthoyl-CoA synthase (COG0447; EC 4.1.3.36): RAM_RS02590 (WP_013222442.1, 307 aa)
  2-succinylbenzoyl-CoA + H(+) = 1,4-dihydroxy-2-naphthoyl-CoA + H2O
- FadM, 1,4-dihydroxy-2-naphthoyl-CoA hydrolase (COG0824; EC 3.1.2.28): RAM_RS01715 (WP_013222286.1, 137 aa), RAM_RS06190 (WP_013223132.1, 141 aa), RAM_RS24805 (WP_013226776.1, 140 aa), RAM_RS34325 (WP_013228596.1, 139 aa), RAM_RS34500 (WP_013228629.1, 150 aa)
  1,4-dihydroxy-2-naphthoyl-CoA + H2O = 1,4-dihydroxy-2-naphthoate + CoA + H(+)
- MenA, 1,4-dihydroxy-2-naphthoate polyprenyltransferase (COG1575; EC 2.5.1.74): RAM_RS02580 (WP_014466560.1, 290 aa)
  an all-trans-polyprenyl diphosphate + 1,4-dihydroxy-2-naphthoate + H(+) = a 2-demethylmenaquinol + CO2 + diphosphate
- Add, 6-amino-6-deoxyfutalosine deaminase (COG1816; EC 3.5.4.40): RAM_RS04380 (WP_013222775.1, 364 aa), RAM_RS15125 (WP_013224867.1, 324 aa), RAM_RS23440 (WP_013226507.1, 513 aa), RAM_RS31555 (WP_013228060.1, 348 aa)
  6-amino-6-deoxyfutalosine + H2O + H(+) = futalosine + NH4(+)
- MtnN, Futalosine hydrolase (COG0775; EC 3.2.2.26): RAM_RS41205 (WP_013229913.1, 287 aa)
  futalosine + H2O = dehypoxanthine futalosine + hypoxanthine
Not found in this genome: MenC (COG1441), MqnA (COG1427), MqnD (COG2107)
